UMP biosynthesis via de novo pathway in Arenibacter nanhaiticus

Class: Pyrimidine metabolism. Proteins placed by automatic annotation (unreviewed entries).

Sub-pathway: (S)-dihydroorotate from bicarbonate
Step 1 of 3: carbamoyl-phosphate synthase (glutamine-hydrolyzing) (EC 6.3.5.5); glutaminase (EC 3.5.1.2). Genes: carA (SAMN04487911_10795, A0A1M6EXY8)
  hydrogencarbonate + L-glutamine + 2 ATP + H2O = carbamoyl phosphate + L-glutamate + 2 ADP + phosphate + 2 H(+) [RHEA:18633]
  L-glutamine + H2O = L-glutamate + NH4(+) [RHEA:15889]
Step 2 of 3: aspartate carbamoyltransferase (EC 2.1.3.2). Genes: pyrB (SAMN04487911_10269, A0A1M6B5U9)
  carbamoyl phosphate + L-aspartate = N-carbamoyl-L-aspartate + phosphate + H(+) [RHEA:20013]

Sub-pathway: orotate from (S)-dihydroorotate (quinone route)
Step 1 of 1: dihydroorotate dehydrogenase (quinone) (EC 1.3.5.2). Genes: pyrD (SAMN04487911_102188, A0A1M6BG96)
  (S)-dihydroorotate + a quinone = orotate + a quinol [RHEA:30187]

Sub-pathway: UMP from orotate
Step 1 of 2: orotate phosphoribosyltransferase (EC 2.4.2.10). Genes: pyrE (SAMN04487911_11558, A0A1M6HWT8)
  orotidine 5'-phosphate + diphosphate = orotate + 5-phospho-alpha-D-ribose 1-diphosphate [RHEA:10380]
Step 2 of 2: orotidine-5'-phosphate decarboxylase (EC 4.1.1.23). Genes: SAMN04487911_102236 (A0A1M6BL22)
  orotidine 5'-phosphate + H(+) = UMP + CO2 [RHEA:11596]
